# Regulation of lipolysis in adipocytes - Capra hircus (goat)
KEGG pathway chx04923
Organism: Capra hircus (goat) (Eukaryotes > Animals > Mammals > Artiodactyla)
Projected from a reference pathway through KEGG orthologs, so not all of it need apply to this organism.
Class: Organismal Systems > Endocrine system

Lipolysis in adipocytes, the hydrolysis of triacylglycerol (TAG) to release fatty acids (FAs) and glycerol for use by other organs as energy substrates, is a unique function of white adipose tissue. Lipolysis is under tight hormonal control. During fasting, catecholamines, by binding to Gs-coupled-adrenergic receptors (-AR), activate adenylate cyclase (AC) to increase cAMP and activate protein kinase A (PKA). PKA phosphorylates target protein such as hormone-sensitive lipase (HSL) and perilipin 1 (PLIN). PLIN phosphorylation is a key event in the sequential activation of TAG hydrolysis involving adipose triglyceride lipase (ATGL), HSL, and monoglyceride lipase (MGL). During the fed state, insulin, through activation of phosphodiesterase-3B (PDE-3B), inhibits catecholamine-induced lipolysis via the degradation of cAMP.

Interactions and regulation (reference wiring, genes placed by orthology):
Corticosterone indirectly induces expression of PNPLA2.
PNPLA2 binds ABHD5.
TSHB/CGA activates TSHR.
TSHR activates 102188874 [GNAS]/108633189 [GNAS].
102188874 [GNAS]/108633189 [GNAS] activates ADCY1 group (ADCY1, ADCY2, ADCY3, ADCY4, ADCY5, ADCY6, ADCY7, ADCY8, ADCY9).
ADCY1 group activates 3',5'-Cyclic AMP.
3',5'-Cyclic AMP activates PRKACB/PRKACA.
PRKACB/PRKACA activates PLIN1 and LIPE by phosphorylation.
L-Adrenaline activates ADRB1/ADRB2/ADRB3.
ADRB1/ADRB2/ADRB3 activates 102188874 [GNAS]/108633189 [GNAS].
L-Noradrenaline activates ADRB1/ADRB2/ADRB3.
CIDEC binds PLIN1.
100861279 [FABP4] binds Fatty acid.
NPPA activates NPR1.
NPR1 activates 3',5'-Cyclic GMP.
3',5'-Cyclic GMP activates PRKG1/PRKG2.
PRKG1/PRKG2 activates PLIN1 and LIPE by phosphorylation.
INS activates INSR.
INSR activates IRS1/IRS2/IRS4.
INSR indirectly activates 102174470 [PLA2G16] group (102174470 [PLA2G16], 102176672 [PLA2G16], 102189031 [PLA2G16], 108634204 [PLA2G16], 108634205 [PLA2G16]).
INSR indirectly represses expression of PNPLA2.
102174470 [PLA2G16] group activates Arachidonate.
IRS1/IRS2/IRS4 activates PIK3CA group (PIK3CA, PIK3CD, PIK3CB, PIK3R2, PIK3R3, PIK3R1).
PIK3CA group indirectly activates AKT1/AKT3/AKT2.
AKT1/AKT3/AKT2 activates PDE3B.
Adenosine activates ADORA1.
ADORA1 activates GNAI2/GNAI1/GNAI3.
GNAI2/GNAI1/GNAI3 inhibits ADCY1 group.
Prostaglandin E2 activates PTGER3.
PTGER3 activates GNAI2/GNAI1/GNAI3.
NPY activates NPY1R.
NPY1R activates GNAI2/GNAI1/GNAI3.

Genes:
PTGS1 (102170328): prostaglandin G/H synthase 1 [K00509; EC 1.14.99.1]
PIK3CA (102168391): phosphatidylinositol 4,5-bisphosphate 3-kinase catalytic subunit alpha isoform [K00922; EC 2.7.1.153]
PIK3CD (102177551): phosphatidylinositol 4,5-bisphosphate 3-kinase catalytic subunit delta isoform isoform X1 [K00922; EC 2.7.1.153]
PIK3CB (102185042): phosphatidylinositol 4,5-bisphosphate 3-kinase catalytic subunit beta isoform [K00922; EC 2.7.1.153]
MGLL (102176082): monoglyceride lipase isoform X1 [K01054; EC 3.1.1.23]
PIK3R2 (102170135): phosphatidylinositol 3-kinase regulatory subunit beta isoform X1 [K02649]
PIK3R3 (102179343): phosphatidylinositol 3-kinase regulatory subunit gamma [K02649]
PIK3R1 (102188710): phosphatidylinositol 3-kinase regulatory subunit alpha isoform X1 [K02649]
ADRB1 (102187558): beta-1 adrenergic receptor [K04141]
ADRB2 (102179381): beta-2 adrenergic receptor [K04142]
ADRB3 (106503668): beta-3 adrenergic receptor [K04143]
NPY1R (102186285): neuropeptide Y receptor type 1 [K04204]
TSHR (102174848): thyrotropin receptor [K04249]
PTGER3 (102178500): prostaglandin E2 receptor EP3 subtype isoform X1 [K04260]
ADORA1 (102181801): adenosine receptor A1 [K04265]
PRKACB (102168790): cAMP-dependent protein kinase catalytic subunit beta isoform X1 [K04345; EC 2.7.11.11]
PRKACA (102173379): cAMP-dependent protein kinase catalytic subunit alpha [K04345; EC 2.7.11.11]
AKT1 (100860904): RAC-alpha serine/threonine-protein kinase [K04456; EC 2.7.11.1]
AKT3 (102174051): RAC-gamma serine/threonine-protein kinase isoform X1 [K04456; EC 2.7.11.1]
AKT2 (102187521): RAC-beta serine/threonine-protein kinase [K04456; EC 2.7.11.1]
INS (108634241): insulin [K04526]
INSR (102168996): insulin receptor isoform X1 [K04527; EC 2.7.10.1]
GNAI2 (100860765): guanine nucleotide-binding protein G(i) subunit alpha-2 [K04630]
GNAI1 (102185804): guanine nucleotide-binding protein G(i) subunit alpha-1 [K04630]
GNAI3 (108635583): guanine nucleotide-binding protein G(k) subunit alpha [K04630]
102188874: guanine nucleotide-binding protein G(s) subunit alpha [K04632]
108633189: guanine nucleotide-binding protein G(s) subunit alpha [K04632]
NPY (102175460): neuropeptide Y [K05232]
TSHB (102185966): thyrotropin subunit beta [K05251]
IRS2 (108637286): insulin receptor substrate 2 [K07187]
LIPE (100860801): hormone-sensitive lipase isoform X1 [K07188; EC 3.1.1.79]
PRKG1 (102182753): cGMP-dependent protein kinase 1 isoform X2 [K07376; EC 2.7.11.12]
ADCY1 (102180724): adenylate cyclase type 1 isoform X1 [K08041; EC 4.6.1.1]
ADCY2 (102171922): adenylate cyclase type 2 [K08042; EC 4.6.1.1]
ADCY3 (102169019): adenylate cyclase type 3 [K08043; EC 4.6.1.1]
ADCY4 (102185469): adenylate cyclase type 4 isoform X1 [K08044; EC 4.6.1.1]
ADCY5 (102189798): adenylate cyclase type 5 [K08045; EC 4.6.1.1]
ADCY6 (102169557): adenylate cyclase type 6 [K08046; EC 4.6.1.1]
ADCY7 (102185858): adenylate cyclase type 7 isoform X1 [K08047; EC 4.6.1.1]
ADCY8 (102184919): adenylate cyclase type 8 isoform X1 [K08048; EC 4.6.1.1]
ADCY9 (102188104): adenylate cyclase type 9 [K08049; EC 4.6.1.1]
CGA (102181038): glycoprotein hormones alpha chain [K08522]
100861279: adipocyte fatty acid-binding protein [K08753]
PLIN1 (102190552): perilipin-1 isoform X1 [K08768]
AQP7 (102190690): aquaporin-7 [K08771]
PTGS2 (100860905): prostaglandin G/H synthase 2 [K11987; EC 1.14.99.1]
NPR1 (102186447): atrial natriuretic peptide receptor 1 [K12323; EC 4.6.1.2]
NPPA (102181974): natriuretic peptides A precursor [K12334]
PDE3B (102190893): cGMP-inhibited 3',5'-cyclic phosphodiesterase B isoform X2 [K13296; EC 3.1.4.17]
ABHD5 (102181248): 1-acylglycerol-3-phosphate O-acyltransferase ABHD5 isoform X1 [K13699; EC 2.3.1.51]
IRS1 (102184858): insulin receptor substrate 1 [K16172]
PNPLA2 (100860889): patatin-like phospholipase domain-containing protein 2 [K16816; EC 3.1.1.3]
102174470: HRAS-like suppressor 3 [K16817; EC 3.1.1.32, 3.1.1.4]
102176672: HRAS-like suppressor 3 isoform X1 [K16817; EC 3.1.1.32, 3.1.1.4]
102189031: HRAS-like suppressor 3 [K16817; EC 3.1.1.32, 3.1.1.4]
108634204: HRAS-like suppressor 3 [K16817; EC 3.1.1.32, 3.1.1.4]
108634205: HRAS-like suppressor 3 [K16817; EC 3.1.1.32, 3.1.1.4]
IRS4 (102179643): insulin receptor substrate 4 [K17446]
PRKG2 (102172135): cGMP-dependent protein kinase 2 [K19477; EC 2.7.11.12]
CIDEC (102183371): cell death activator CIDE-C [K25878]
